Organism: Cloacibacillus porcorum. Proteins placed by automatic annotation (unreviewed entries).

Other members. Genes: efp (BED41_09705, A0A1B2I5U1)

Pathway: polypeptide chain elongation (protein biosynthesis) in Cloacibacillus porcorum.
